Protein homeostasis > proteolysis > serine-type peptidase activities
Secale cereale, MapMan bin assignment (PLAZA 5.0)

Identifier: 19.4.2
Parent bin: Protein homeostasis > proteolysis
Child terms with annotated genes: Protein homeostasis > proteolysis > serine-type peptidase activities > S8-class protease (subtilisin) families (33); Protein homeostasis > proteolysis > serine-type peptidase activities > S9-class plastidial glutamyl peptidase (CGEP) (3); Protein homeostasis > proteolysis > serine-type peptidase activities > S10-class serine carboxypeptidase (SCPL) (93); Protein homeostasis > proteolysis > serine-type peptidase activities > S1-class protease (Deg) (13); Protein homeostasis > proteolysis > serine-type peptidase activities > S16-class protease (LON) (12); Protein homeostasis > proteolysis > serine-type peptidase activities > S49-class plastidial protease (SppA) (2); Protein homeostasis > proteolysis > serine-type peptidase activities > S54-class protease (RBL)) (21); Protein homeostasis > proteolysis > serine-type peptidase activities > S28-class serine carboxypeptidase (9); Protein homeostasis > proteolysis > serine-type peptidase activities > mitochondrion Clp-type protease complex (3); Protein homeostasis > proteolysis > serine-type peptidase activities > chloroplast Clp-type protease complex (20)

Protein homeostasis > proteolysis > serine-type peptidase activities > S8-class protease (subtilisin) families (33):
GWHGASIY002896, GWHGASIY027426, GWHGASIY005795, GWHGASIY010284, GWHGASIY021599, GWHGASIY022491, GWHGASIY022488, GWHGASIY038115, GWHGASIY037582, GWHGASIY037860, GWHGASIY026741, GWHGASIY016103, GWHGASIY020624, GWHGASIY021411, GWHGASIY032464, GWHGASIY016482, GWHGASIY017210, GWHGASIY031545, GWHGASIY041710, GWHGASIY024138, GWHGASIY040457, GWHGASIY041248, GWHGASIY028294, GWHGASIY026179, GWHGASIY010183,
GWHGASIY018941, GWHGASIY011079, GWHGASIY015907, GWHGASIY040628, GWHGASIY003536, GWHGASIY033592, GWHGASIY038341, GWHGASIY010145

Protein homeostasis > proteolysis > serine-type peptidase activities > S9-class plastidial glutamyl peptidase (CGEP) (3):
GWHGASIY006333, GWHGASIY006373, GWHGASIY038871

Protein homeostasis > proteolysis > serine-type peptidase activities > S10-class serine carboxypeptidase (SCPL) (93):
GWHGASIY000012, GWHGASIY000150, GWHGASIY001047, GWHGASIY001968, GWHGASIY001972, GWHGASIY002497, GWHGASIY002499, GWHGASIY002705, GWHGASIY004310, GWHGASIY004732, GWHGASIY005164, GWHGASIY005386, GWHGASIY005387, GWHGASIY005388, GWHGASIY005839, GWHGASIY005846, GWHGASIY006868, GWHGASIY006873, GWHGASIY006874, GWHGASIY008482, GWHGASIY008483, GWHGASIY008677, GWHGASIY009072, GWHGASIY009716, GWHGASIY010360,
GWHGASIY010361, GWHGASIY010362, GWHGASIY010364, GWHGASIY011391, GWHGASIY013609, GWHGASIY014133, GWHGASIY014308, GWHGASIY014607, GWHGASIY014611, GWHGASIY015362, GWHGASIY015363, GWHGASIY015966, GWHGASIY016267, GWHGASIY016541, GWHGASIY017368, GWHGASIY018082, GWHGASIY018519, GWHGASIY018522, GWHGASIY018528, GWHGASIY018532, GWHGASIY018798, GWHGASIY019042, GWHGASIY019370, GWHGASIY019482, GWHGASIY020207,
GWHGASIY021347, GWHGASIY022249, GWHGASIY022637, GWHGASIY022997, GWHGASIY023584, GWHGASIY023587, GWHGASIY023638, GWHGASIY026535, GWHGASIY026536, GWHGASIY026537, GWHGASIY026538, GWHGASIY026542, GWHGASIY026545, GWHGASIY026548, GWHGASIY026814, GWHGASIY026815, GWHGASIY026819, GWHGASIY027113, GWHGASIY027307, GWHGASIY027314, GWHGASIY029965, GWHGASIY031702, GWHGASIY031806, GWHGASIY032254, GWHGASIY032258,
GWHGASIY033794, GWHGASIY033796, GWHGASIY035780, GWHGASIY036053, GWHGASIY037678, GWHGASIY037929, GWHGASIY037935, GWHGASIY037967, GWHGASIY038544, GWHGASIY039183, GWHGASIY040496, GWHGASIY041351, GWHGASIY041484, GWHGASIY042341, GWHGASIY042542, GWHGASIY042915, GWHGASIY043064, GWHGASIY043806

Protein homeostasis > proteolysis > serine-type peptidase activities > S1-class protease (Deg) (13):
- GWHGASIY033159
- GWHGASIY020838
- GWHGASIY018846
- GWHGASIY004111
- GWHGASIY043584
- GWHGASIY003422
- GWHGASIY009166
- GWHGASIY030955
- GWHGASIY012288
- GWHGASIY024274
- GWHGASIY018843
- GWHGASIY005153
- GWHGASIY001111

Protein homeostasis > proteolysis > serine-type peptidase activities > S16-class protease (LON) (12):
GWHGASIY030799, GWHGASIY004421, GWHGASIY006363, GWHGASIY006810, GWHGASIY016339, GWHGASIY008002, GWHGASIY019720, GWHGASIY019023, GWHGASIY015822, GWHGASIY003782, GWHGASIY004425, GWHGASIY027457

Protein homeostasis > proteolysis > serine-type peptidase activities > S49-class plastidial protease (SppA) (2):
GWHGASIY033063, GWHGASIY032769

Protein homeostasis > proteolysis > serine-type peptidase activities > S54-class protease (RBL)) (21):
GWHGASIY014759 GWHGASIY001627 GWHGASIY010606 GWHGASIY013371 GWHGASIY039071 GWHGASIY003294 GWHGASIY014806 GWHGASIY026980 GWHGASIY019537 GWHGASIY006920 GWHGASIY027383 GWHGASIY016310 GWHGASIY030146 GWHGASIY042613 GWHGASIY041816 GWHGASIY002292 GWHGASIY014736 GWHGASIY030136 GWHGASIY002299 GWHGASIY010266 GWHGASIY016047

Protein homeostasis > proteolysis > serine-type peptidase activities > S28-class serine carboxypeptidase (9):
GWHGASIY035812, GWHGASIY002219, GWHGASIY016090, GWHGASIY035811, GWHGASIY035813, GWHGASIY002205, GWHGASIY002204, GWHGASIY043599, GWHGASIY002220

Protein homeostasis > proteolysis > serine-type peptidase activities > mitochondrion Clp-type protease complex (3):
GWHGASIY017044 GWHGASIY022062 GWHGASIY031977

Protein homeostasis > proteolysis > serine-type peptidase activities > chloroplast Clp-type protease complex (20):
- GWHGASIY018888
- GWHGASIY008834
- GWHGASIY018889
- GWHGASIY038372
- GWHGASIY019791
- GWHGASIY038874
- GWHGASIY002468
- GWHGASIY015411
- GWHGASIY031993
- GWHGASIY014958
- GWHGASIY019798
- GWHGASIY019865
- GWHGASIY005579
- GWHGASIY019866
- GWHGASIY041626
- GWHGASIY008839
- GWHGASIY025057
- GWHGASIY014776
- GWHGASIY016067
- GWHGASIY027455
